Gut microbiome atlas model msp_0177: D-Glutamine and D-glutamate metabolism
Organism: unclassified Lachnoclostridium (metagenomic species pangenome msp_0177)
3 reactions.
The model file names no subsystems; reactions are grouped by the subsystem or pathway that their identifiers have in BiGG, VMH, KEGG or MetaCyc, so a group may be only a fragment of its pathway.

reaction | equation | compartment | EC | gene rule | PMID
rxn00193: L-Glutamate racemase | L-Glutamate <=> D-Glutamate | cytosol | 5.1.1.3 | - | -
rxn02008: UDP-N-acetylmuramoyl-L-alanine:D-glutamate ligase(ADP-forming) | ATP + D-Glutamate + UDP-N-acetylmuramoyl-L-alanine => ADP + Phosphate + H+ + UDP-N-acetylmuramoyl-L-alanyl-D-glutamate | cytosol | 6.3.2.9 | - | -
rxn02286: UDP-N-acetylmuramate:L-alanine ligase (ADP-forming) | ATP + L-Alanine + UDP-MurNAc => ADP + Phosphate + H+ + UDP-N-acetylmuramoyl-L-alanine | cytosol | 6.3.2.8 | - | -